Quorum sensing - Magnetococcus marinus
KEGG pathway mgm02024
Organism: Magnetococcus marinus (Prokaryotes > Bacteria > other Pseudomonadota > Magnetococcus)
The steps and any description are KEGG's general ones. This genome's genes are matched to them by orthology.
Class: Cellular Processes > Cellular community - prokaryotes

Interactions and regulation (reference wiring, genes placed by orthology)
- Mmc1_1803 [crp] induces expression of Mmc1_3182 [zur].

Genes
- Mmc1_1410: 3-deoxy-D-arabinoheptulosonate-7-phosphate synthase [K01626; EC 2.5.1.54]
- Mmc1_1122: anthranilate synthase, component I [K01657; EC 4.1.3.27]
- Mmc1_1121: anthranilate synthase, component II [K01658; EC 4.1.3.27]
- Mmc1_3555: AMP-dependent synthetase and ligase [K01897; EC 6.2.1.3]
- Mmc1_0489: branched-chain amino acid transport system ATP-binding protein [K01995]
- Mmc1_0490: branched-chain amino acid transport system ATP-binding protein [K01996]
- Mmc1_0487: branched-chain amino acid transport system permease protein [K01997]
- Mmc1_0488: branched-chain amino acid transport system permease protein [K01998]
- Mmc1_1216: putative spermidine/putrescine transport system substrate-binding protein [K02055]
- Mmc1_2175: protein translocase subunit secA [K03070; EC 7.4.2.8]
- Mmc1_2197: SecA DEAD domain protein [K03070; EC 7.4.2.8]
- Mmc1_3327: protein translocase subunit secA [K03070; EC 7.4.2.8]
- Mmc1_3422: protein translocase subunit secB [K03071]
- Mmc1_0834: preprotein translocase subunit SecE [K03073]
- Mmc1_1884: preprotein translocase subunit SecG [K03075]
- Mmc1_0867: preprotein translocase subunit SecY [K03076]
- Mmc1_0503: signal recognition particle subunit FFH/SRP54 (srp54) [K03106; EC 3.6.5.4]
- Mmc1_0623: fused signal recognition particle receptor [K03110]
- Mmc1_3213: preprotein translocase subunit YajC [K03210]
- Mmc1_3757: YidC/Oxa1 family membrane protein insertase [K03217]
- Mmc1_0277: host factor-I protein [K03666]
- Mmc1_1606: deoxyribose-phosphate aldolase/phospho-2-dehydro-3-deoxyheptonate aldolase [K08321; EC 2.3.1.245]
- Mmc1_3182: Fur family transcriptional regulator, zinc uptake regulator [K09823]
- Mmc1_1803: CRP/FNR family transcriptional regulator, cyclic AMP receptor protein [K10914]
- Mmc1_0168: diaminohydroxyphosphoribosylaminopyrimidine deaminase / 5-amino-6-(5-phosphoribosylamino)uracil reductase [K11752; EC 3.5.4.26, 1.1.1.193]
